Isopentenyl diphosphate biosynthesis via mevalonate pathway in Glossina brevipalpis

Class: Isoprenoid biosynthesis. Proteins placed by automatic annotation (unreviewed entries).

Sub-pathway: isopentenyl diphosphate from (R)-mevalonate
Step 1 of 3: mevalonate kinase (EC 2.7.1.36). Genes: GBRI011408 (A0A1A9W9Q7)
  (R)-mevalonate + ATP = (R)-5-phosphomevalonate + ADP + H(+) [RHEA:17065]

Not placed at a step:
Other members. Genes: GBRI008476 (A0A1A9W711)
